# Protein homeostasis > proteolysis > serine-type peptidase activities > chloroplast Clp-type protease complex > proteolytic core component ClpP1/3-6

Organism: Salvia bowleyana
Source: MapMan bin assignment (PLAZA 5.0)

Genes assigned to this bin (6):
SalBow1G7090 SalBow2G0148 SalBow3G4436 SalBow6G0119 SalBow6G2386 SalBow8G1855

Identifier: 19.4.2.9.1
Parent bin: Protein homeostasis > proteolysis > serine-type peptidase activities > chloroplast Clp-type protease complex
